# Valine, leucine and isoleucine degradation - Fervidobacterium pennivorans
KEGG pathway fpe00280
Organism: Fervidobacterium pennivorans (Prokaryotes > Bacteria > Thermotogota > Fervidobacterium)
Derived from the reference map by orthology, which does not show that the pathway is active here.
Class: Metabolism > Amino acid metabolism

Propanoyl-CoA metabolism, propanoyl-CoA => succinyl-CoA (module M00741, partly present):
Step 1: Propanoyl-CoA => (S)-Methylmalonyl-CoA. Reaction R01859. No gene is listed for this step.
Step 2: (S)-Methylmalonyl-CoA <=> (R)-Methylmalonyl-CoA. (R)-Methylmalonyl-CoA <=> (S)-Methylmalonyl-CoA (R02765, EC 5.1.99.1). Catalysed by methylmalonyl-CoA/ethylmalonyl-CoA epimerase: Ferpe_1627.
Step 3: (R)-Methylmalonyl-CoA <=> Succinyl-CoA (R00833, EC 5.4.99.2). Catalysed by methylmalonyl-CoA mutase, N-terminal domain: Ferpe_2025; methylmalonyl-CoA mutase, C-terminal domain: Ferpe_1615.

Further reactions:
* L-Leucine <=> 4-Methyl-2-oxopentanoate. L-Leucine + 2-Oxoglutarate <=> 4-Methyl-2-oxopentanoate + L-Glutamate (R01090, EC 2.6.1.42). Catalysed by branched-chain amino acid aminotransferase: Ferpe_1077.
* Enzyme N6-(dihydrolipoyl)lysine => Enzyme N6-(lipoyl)lysine. Enzyme N6-(dihydrolipoyl)lysine + NAD+ <=> Enzyme N6-(lipoyl)lysine + NADH + H+ (R07618, EC 1.8.1.4). Catalysed by dihydrolipoyl dehydrogenase: Ferpe_0825.
* (S)-2-Methylbutanoyl-CoA => 2-Methylbut-2-enoyl-CoA. (S)-2-Methylbutanoyl-CoA + Acceptor <=> 2-Methylbut-2-enoyl-CoA + Reduced acceptor (R03172, EC 1.3.8.1). Catalysed by butyryl-CoA dehydrogenase: Ferpe_0708, Ferpe_1160.
* Acetyl-CoA <=> Acetoacetyl-CoA. 2 Acetyl-CoA <=> CoA + Acetoacetyl-CoA (R00238, EC 2.3.1.9). Catalysed by acetyl-CoA C-acetyltransferase: Ferpe_0219.
* 2-Methylpropanoyl-CoA => 2-Methylprop-2-enoyl-CoA. 2-Methylpropanoyl-CoA + Acceptor <=> 2-Methylprop-2-enoyl-CoA + Reduced acceptor (R02661, EC 1.3.8.1). Catalysed by butyryl-CoA dehydrogenase: Ferpe_0708, Ferpe_1160.
* L-Valine <=> 3-Methyl-2-oxobutanoic acid. L-Valine + 2-Oxoglutarate <=> 3-Methyl-2-oxobutanoic acid + L-Glutamate (R01214, EC 2.6.1.42). Catalysed by branched-chain amino acid aminotransferase: Ferpe_1077.
* L-Isoleucine <=> (S)-3-Methyl-2-oxopentanoic acid. L-Isoleucine + 2-Oxoglutarate <=> (S)-3-Methyl-2-oxopentanoic acid + L-Glutamate (R02199, EC 2.6.1.42). Catalysed by branched-chain amino acid aminotransferase: Ferpe_1077.
